L-serine biosynthesis in Pirellulimonas nuda

Class: Amino-acid biosynthesis. Proteins placed by automatic annotation (unreviewed entries).

Sub-pathway: L-serine from 3-phospho-D-glycerate
Step 1 of 3: phosphoglycerate dehydrogenase (EC 1.1.1.95); 2-oxoglutarate reductase (EC 1.1.1.399). Genes: serA_1 (Pla175_10680, A0A518D891)
  (2R)-3-phosphoglycerate + NAD(+) = 3-phosphooxypyruvate + NADH + H(+) [RHEA:12641]
  (R)-2-hydroxyglutarate + NAD(+) = 2-oxoglutarate + NADH + H(+) [RHEA:49612]
Step 2 of 3: phosphoserine transaminase (EC 2.6.1.52). Genes: serC (Pla175_10670, A0A518D884)
  O-phospho-L-serine + 2-oxoglutarate = 3-phosphooxypyruvate + L-glutamate [RHEA:14329]
  4-(phosphooxy)-L-threonine + 2-oxoglutarate = (R)-3-hydroxy-2-oxo-4-phosphooxybutanoate + L-glutamate [RHEA:16573]
